# Lipid metabolism > fatty acid biosynthesis > acetyl-CoA carboxylation > polymeric acetyl-CoA carboxylase complex > BC-BCCP-BADC subcomplex

Organism: Allium sativum
Source: MapMan bin assignment (PLAZA 5.0)

Lipid metabolism > fatty acid biosynthesis > acetyl-CoA carboxylation > polymeric acetyl-CoA carboxylase complex > BC-BCCP-BADC subcomplex > biotin carboxylase subunit (BC) (1):
- Asa3G03106

Lipid metabolism > fatty acid biosynthesis > acetyl-CoA carboxylation > polymeric acetyl-CoA carboxylase complex > BC-BCCP-BADC subcomplex > biotin carboxyl carrier subunit (BCCP) (5):
- Asa4G00982
- Asa4G03808
- Asa5G01260
- Asa6G03395
- Asa8G04174

Lipid metabolism > fatty acid biosynthesis > acetyl-CoA carboxylation > polymeric acetyl-CoA carboxylase complex > BC-BCCP-BADC subcomplex > regulatory subunit (BADC) (2):
Asa4G03663, Asa5G01893

Identifier: 5.1.3.2.3
Parent bin: Lipid metabolism > fatty acid biosynthesis > acetyl-CoA carboxylation > polymeric acetyl-CoA carboxylase complex
Child terms with annotated genes: Lipid metabolism > fatty acid biosynthesis > acetyl-CoA carboxylation > polymeric acetyl-CoA carboxylase complex > BC-BCCP-BADC subcomplex > biotin carboxylase subunit (BC) (1); Lipid metabolism > fatty acid biosynthesis > acetyl-CoA carboxylation > polymeric acetyl-CoA carboxylase complex > BC-BCCP-BADC subcomplex > biotin carboxyl carrier subunit (BCCP) (5); Lipid metabolism > fatty acid biosynthesis > acetyl-CoA carboxylation > polymeric acetyl-CoA carboxylase complex > BC-BCCP-BADC subcomplex > regulatory subunit (BADC) (2)
